Organism: Triticum urartu

Inferred computationally, by protein orthology, from the curated rice pathway; names of forms and residue numbers follow that pathway's proteins.

Steps:

Step 1. Glycine hydroxymethyltransferase
Reaction: L-Ser + THF → 5,10-methylene-THF + Gly + H2O
Takes place in: cytosol
Catalysed by: LOC125550567 [mitochondrial matrix], glycine hydroxymethyltransferase activity (EC 2.1.2.1)
Where:
  L-Ser = L-serine zwitterion
  THF = (6S)-5,6,7,8-tetrahydrofolate(2-)
  5,10-methylene-THF = (6R)-5,10-methylenetetrahydrofolic acid
  Gly = glycine zwitterion
Follows, from another pathway: dihydrofolate reductase
Leads on, in another pathway, to: folylpolyglutamate synthetase; a 5,10-methylene-tetrahydrofolate+L-glutamate+ATP->a 5,10-methylene-tetrahydrofolate+phosphate+ADP

Participating genes (1): LOC125550567

Pathway: Glycine biosynthesis I
Plant Reactome R-TUR-1119311; GO: glycine biosynthetic process (GO:0006545)

Parent pathway: Amino acid biosynthesis